AGORA2 Bifidobacterium adolescentis ERR1203960: Glycolysis/gluconeogenesis
Organism: Bifidobacterium adolescentis ERR1203960
18 reactions and 15 genes.

1. 6-phospho-beta-glucosidase, EC 3.2.1.86
   Water + Salicin 6-phosphate → 2-(Hydroxymethyl)phenol + D-Glucose 6-phosphate  (cytosol)

2. alpha-D-Glucose 6-phosphate ketol-isomerase, EC 5.3.1.9
   D-Glucose 6-phosphate ⇌ beta-D-glucose 6-phosphate  (cytosol)
   Genes: ERR1203960.contigs.RAST.CDS.1040

3. beta-D-Glucose 6-phosphate ketol-isomerase, EC 5.3.1.9
   beta-D-glucose 6-phosphate ⇌ D-Fructose 6-phosphate  (cytosol)
   Genes: ERR1203960.contigs.RAST.CDS.1040

4. Phosphofructokinase, EC 2.7.1.11
   ATP + D-Fructose 6-phosphate → ADP + D-Fructose 1,6-bisphosphate + proton  (cytosol)

5. Fructose-Bisphosphate Aldolase, EC 4.1.2.13
   D-Fructose 1,6-bisphosphate ⇌ Dihydroxyacetone phosphate + Glyceraldehyde 3-phosphate  (cytosol)
   Genes: ERR1203960.contigs.RAST.CDS.830

6. Triose-Phosphate Isomerase, EC 5.3.1.1
   Dihydroxyacetone phosphate ⇌ Glyceraldehyde 3-phosphate  (cytosol)
   Genes: ERR1203960.contigs.RAST.CDS.1344

7. Glyceraldehyde-3-Phosphate Dehydrogenase, EC 1.2.1.12, 1.2.1.59
   Glyceraldehyde 3-phosphate + Nicotinamide adenine dinucleotide + hydrogenphosphate ⇌ 3-Phospho-D-glyceroyl phosphate + proton + Nicotinamide adenine dinucleotide - reduced  (cytosol)
   Genes: ERR1203960.contigs.RAST.CDS.1689

8. Phosphoglycerate Kinase, EC 2.7.2.3
   3-Phospho-D-glycerate + ATP ⇌ 3-Phospho-D-glyceroyl phosphate + ADP  (cytosol)
   Genes: ERR1203960.contigs.RAST.CDS.1345

9. Glucose-6-Phosphate Isomerase, EC 5.3.1.9
   D-Glucose 6-phosphate ⇌ D-Fructose 6-phosphate  (cytosol)
   Genes: ERR1203960.contigs.RAST.CDS.1040

10. Phosphoglucomutase, EC 5.4.2.2, 5.4.2.5, 5.4.2.8
   D-Glucose 1-phosphate ⇌ D-Glucose 6-phosphate  (cytosol)
   Genes: ERR1203960.contigs.RAST.CDS.457 or ERR1203960.contigs.RAST.CDS.1160

11. alcohol dehydrogenase (ethanol), EC 1.1.1.1, 1.1.1.71
   Ethanol + Nicotinamide adenine dinucleotide ⇌ Acetaldehyde + proton + Nicotinamide adenine dinucleotide - reduced  (cytosol)
   Genes: ERR1203960.contigs.RAST.CDS.223 or ERR1203960.contigs.RAST.CDS.411

12. Enolase, EC 4.2.1.11
   D-Glycerate 2-phosphate ⇌ Water + Phosphoenolpyruvate  (cytosol)
   Genes: ERR1203960.contigs.RAST.CDS.1141

13. Pyruvate Kinase, EC 2.7.1.40
   ADP + proton + Phosphoenolpyruvate → ATP + Pyruvate  (cytosol)
   Genes: ERR1203960.contigs.RAST.CDS.1176

14. L-Lactate Dehydrogenase, EC 1.1.1.27
   L-lactate + Nicotinamide adenine dinucleotide ⇌ proton + Nicotinamide adenine dinucleotide - reduced + Pyruvate  (cytosol)
   Genes: ERR1203960.contigs.RAST.CDS.1727

15. glucose-1-phosphate adenylyltransferase, EC 2.7.7.27
   ATP + D-Glucose 1-phosphate + proton → ADP alpha-D-glucoside(2-) + Diphosphate  (cytosol)
   Genes: unknown gene and ERR1203960.contigs.RAST.CDS.1219

16. Hexokinase (D-Glucose:ATP), EC 2.7.1.1, 2.7.1.2
   ATP + D-glucose → ADP + D-Glucose 6-phosphate + proton  (cytosol)

17. pyruvate dehydrogenase (dihydrolipoamide dehydrogenase), EC 1.8.1.4
   dihydrolipoamide + Nicotinamide adenine dinucleotide → proton + lipoamide + Nicotinamide adenine dinucleotide - reduced  (cytosol)
   Genes: ERR1203960.contigs.RAST.CDS.1468

18. Phosphoglycerate Mutase, EC 5.4.2.1, 5.4.2.11, 5.4.2.12
   D-Glycerate 2-phosphate ⇌ 3-Phospho-D-glycerate  (cytosol)
   Genes: ERR1203960.contigs.RAST.CDS.470

Genes: ERR1203960.contigs.RAST.CDS.223, ERR1203960.contigs.RAST.CDS.411, ERR1203960.contigs.RAST.CDS.1141, ERR1203960.contigs.RAST.CDS.830, ERR1203960.contigs.RAST.CDS.1040, ERR1203960.contigs.RAST.CDS.1689, ERR1203960.contigs.RAST.CDS.1219, ERR1203960.contigs.RAST.CDS.1727, ERR1203960.contigs.RAST.CDS.1468, ERR1203960.contigs.RAST.CDS.1345, ERR1203960.contigs.RAST.CDS.470, ERR1203960.contigs.RAST.CDS.457, ERR1203960.contigs.RAST.CDS.1160, ERR1203960.contigs.RAST.CDS.1176, ERR1203960.contigs.RAST.CDS.1344